L-threonine biosynthesis in Amnibacterium flavum

Class: Amino-acid biosynthesis. Proteins placed by automatic annotation (unreviewed entries).

Sub-pathway: L-threonine from L-aspartate
Step 1 of 5: aspartate kinase (EC 2.7.2.4). Genes: DDQ50_04665 (A0A2V1HVJ7)
  L-aspartate + ATP = 4-phospho-L-aspartate + ADP [RHEA:23776]
Step 2 of 5: aspartate-semialdehyde dehydrogenase (EC 1.2.1.11). Genes: asd (DDQ50_04670, A0A2V1HT75)
  L-aspartate 4-semialdehyde + phosphate + NADP(+) = 4-phospho-L-aspartate + NADPH + H(+) [RHEA:24284]
Step 3 of 5: homoserine dehydrogenase (EC 1.1.1.3). Genes: DDQ50_07255 (A0A2V1HV65)
  L-homoserine + NAD(+) = L-aspartate 4-semialdehyde + NADH + H(+) [RHEA:15757]
  L-homoserine + NADP(+) = L-aspartate 4-semialdehyde + NADPH + H(+) [RHEA:15761]
Step 4 of 5: homoserine kinase (EC 2.7.1.39). Genes: thrB (DDQ50_07265, A0A2V1HWF3)
  L-homoserine + ATP = O-phospho-L-homoserine + ADP + H(+) [RHEA:13985]
Step 5 of 5: threonine synthase (EC 4.2.3.1). Genes: DDQ50_07260 (A0A2V1HVP9)
  O-phospho-L-homoserine + H2O = L-threonine + phosphate [RHEA:10840]
